Degradation of flavonoids - Labrys sp. KNU-23
KEGG pathway lne00946
Organism: Labrys sp. KNU-23 (Prokaryotes > Bacteria > Alphaproteobacteria > Labrys)
Genes are placed on KEGG's reference pathway by orthology. The organism may not use every step.
Class: Metabolism > Biosynthesis of other secondary metabolites

Reactions
* Daidzin => Daidzein. Daidzin + H2O <=> Daidzein + beta-D-Glucose (R13051, EC 3.2.1.21). Catalysed by beta-glucosidase: FZC33_08560; beta-glucosidase: FZC33_15585.
* Genistin => Genistein. Genistin + H2O <=> Genistein + beta-D-Glucose (R13052, EC 3.2.1.21). Catalysed by beta-glucosidase: FZC33_08560; beta-glucosidase: FZC33_15585.
* Isoquercitrin => Quercetin. Isoquercitrin + H2O <=> Quercetin + beta-D-Glucose (R13065, EC 3.2.1.21). Catalysed by beta-glucosidase: FZC33_08560; beta-glucosidase: FZC33_15585.
* Naringenin 7-O-beta-D-glucoside => Naringenin. Naringenin 7-O-beta-D-glucoside + H2O <=> Naringenin + beta-D-Glucose (R13081, EC 3.2.1.21). Catalysed by beta-glucosidase: FZC33_08560; beta-glucosidase: FZC33_15585.
